N-acetylmuramate degradation in Petrotoga sibirica

Class: Amino-sugar metabolism. Proteins placed by automatic annotation (unreviewed entries).

Member: N-acetylmuramic acid 6-phosphate etherase (EC 4.2.1.126). Genes: murQ (C8D74_11211, A0A4R8ELY6)
  N-acetyl-D-muramate 6-phosphate + H2O = N-acetyl-D-glucosamine 6-phosphate + (R)-lactate [RHEA:26410]
